A KEGG organism pathway
Organism: Muscardinus avellanarius (hazel dormouse)
Projected from a reference pathway through KEGG orthologs, so not all of it need apply to this organism.
Only part of this genome's gene assignments is listed here.

Reaction sequence 1
1. L-Arginine => Guanidinoacetate. L-Arginine + Glycine <=> L-Ornithine + Guanidinoacetate (R00565, EC 2.1.4.1). Catalysed by glycine amidinotransferase: GATM (308271245).
2. Guanidinoacetate => Creatine. S-Adenosyl-L-methionine + Guanidinoacetate <=> S-Adenosyl-L-homocysteine + Creatine (R01883, EC 2.1.1.2). Catalysed by guanidinoacetate N-methyltransferase: GAMT (308275288).
3. Creatine => Phosphocreatine. ATP + Creatine <=> ADP + Phosphocreatine (R01881, EC 2.7.3.2). Catalysed by creatine kinase: CKMT1B (308270742), CKMT2 (308270942), CKB (308271168).
4. Phosphocreatine => Creatinine. Phosphocreatine <=> Creatinine + Orthophosphate (R07420). Non-enzymatic.

Reaction sequence 2 (genes listed for only part of it)
1. Betaine => N,N-Dimethylglycine. Betaine + L-Homocysteine <=> N,N-Dimethylglycine + L-Methionine (R02821, EC 2.1.1.5). Catalysed by betaine-homocysteine S-methyltransferase: LOC308276202 (308276202).
2. N,N-Dimethylglycine => Sarcosine. Reaction R01565.
3. Sarcosine => Glycine. Sarcosine + Tetrahydrofolate + Electron-transferring flavoprotein <=> Glycine + 5,10-Methylenetetrahydrofolate + Reduced electron-transferring flavoprotein (R00611, EC 1.5.8.3). Catalysed by sarcosine dehydrogenase: SARDH (308272504).

Reaction sequence 3 (genes listed for only part of it)
1. Glycine + Lipoylprotein => [Protein]-S8-aminomethyldihydrolipoyllysine + CO2. Reaction R03425.
2. [Protein]-S8-aminomethyldihydrolipoyllysine + Tetrahydrofolate <=> Dihydrolipoylprotein + 5,10-Methylenetetrahydrofolate + Ammonia (R04125, EC 2.1.2.10). Catalysed by glycine cleavage system T protein (aminomethyltransferase): AMT (308263205).
3. Dihydrolipoylprotein => Lipoylprotein. Dihydrolipoylprotein + NAD+ <=> Lipoylprotein + NADH + H+ (R03815, EC 1.8.1.4). Catalysed by dihydrolipoyl dehydrogenase: DLD (308266614).
4. From the substrate of step 2: Glycine + Tetrahydrofolate => Ammonia + 5,10-Methylenetetrahydrofolate. Glycine + Tetrahydrofolate + NAD+ <=> 5,10-Methylenetetrahydrofolate + Ammonia + CO2 + NADH + H+ (R01221, EC 1.4.1.27). Catalysed by dihydrolipoyl dehydrogenase: DLD; glycine cleavage system T protein (aminomethyltransferase): AMT.

Further reactions
* Sarcosine => Glycine. Sarcosine + H2O + Oxygen <=> Glycine + Formaldehyde + Hydrogen peroxide (R00610, EC 1.5.3.1). Catalysed by sarcosine oxidase / L-pipecolate oxidase: PIPOX (308275305).
* O-Phospho-L-serine => L-Serine. O-Phospho-L-serine + H2O <=> L-Serine + Orthophosphate (R00582, EC 3.1.3.3). Catalysed by phosphoserine phosphatase: PSPH (308269130).
* L-Serine + L-Homocysteine => L-Cystathionine. L-Serine + L-Homocysteine <=> L-Cystathionine + H2O (R01290, EC 4.2.1.22). Catalysed by cystathionine beta-synthase: CBS (308262767).
* Choline => Betaine aldehyde. Choline + Acceptor <=> Betaine aldehyde + Reduced acceptor (R01025, EC 1.1.99.1). Catalysed by choline dehydrogenase: CHDH (308276785).
* L-Threonine <=> Glycine. L-Threonine <=> Glycine + Acetaldehyde (R00751, EC 4.1.2.48). Catalysed by threonine aldolase: LOC308275180 (308275180).
* Glycine => Glyoxylate. Glycine + H2O + Oxygen <=> Glyoxylate + Ammonia + Hydrogen peroxide (R00366, EC 1.4.3.3). Catalysed by D-amino-acid oxidase: DAO (308277896).
* Aminoacetone => Methylglyoxal. Aminoacetone + H2O + Oxygen <=> Methylglyoxal + Ammonia + Hydrogen peroxide (R02529, EC 1.4.3.21). Catalysed by primary-amine oxidase: AOC2 (308274699), AOC3 (308275721).
* Glycine <=> Glyoxylate. Glycine + 2-Oxoglutarate <=> Glyoxylate + L-Glutamate (R00372, EC 2.6.1.44). Catalysed by alanine-glyoxylate transaminase / serine-glyoxylate transaminase / serine-pyruvate transaminase: AGXT (308259379).
* Glycine <=> L-Allothreonine. L-Allothreonine <=> Glycine + Acetaldehyde (R06171, EC 4.1.2.48). Catalysed by threonine aldolase: LOC308275180.
* L-Serine <=> Hydroxypyruvate. L-Serine + Pyruvate <=> Hydroxypyruvate + L-Alanine (R00585, EC 2.6.1.51). Catalysed by alanine-glyoxylate transaminase / serine-glyoxylate transaminase / serine-pyruvate transaminase: AGXT.
* L-Serine <=> Glycine. L-Serine + Glyoxylate <=> Hydroxypyruvate + Glycine (R00588, EC 2.6.1.45). Catalysed by alanine-glyoxylate transaminase / serine-glyoxylate transaminase / serine-pyruvate transaminase: AGXT.
* L-Serine <=> D-Serine (R00589, EC 5.1.1.18). Catalysed by serine racemase: SRR (308275628).
* L-Serine => L-Cysteine. L-Serine + Hydrogen sulfide <=> L-Cysteine + H2O (R00891, EC 4.2.1.22). Catalysed by cystathionine beta-synthase: CBS.
* D-Glycerate <=> Hydroxypyruvate. D-Glycerate + NAD+ <=> Hydroxypyruvate + NADH + H+ (R01388, EC 1.1.1.81). Catalysed by glyoxylate/hydroxypyruvate reductase: GRHPR (308272482).
* D-Glycerate <=> Hydroxypyruvate. D-Glycerate + NADP+ <=> Hydroxypyruvate + NADPH + H+ (R01392, EC 1.1.1.79, 1.1.1.81). Catalysed by glyoxylate/hydroxypyruvate reductase: GRHPR.
* 2-Phospho-D-glycerate <=> 3-Phospho-D-glycerate (R01518, EC 5.4.2.11). Catalysed by 2,3-bisphosphoglycerate-dependent phosphoglycerate mutase: PGAM1 (308261709), PGAM2 (308266602); bisphosphoglycerate/phosphoglycerate mutase: BPGM (308267183).

This pathway is Glycine, serine and threonine metabolism - Muscardinus avellanarius (hazel dormouse).
KEGG pathway mave00260
Class: Metabolism > Amino acid metabolism

Modules complete in this genome
* Creatine pathway (M00047)
* Betaine metabolism, animals, betaine => glycine (M00974)
